MapMan bin: Amino acid metabolism > shikimate group amino acid biosynthesis > shikimate pathway > shikimate kinase
Species: Oryza sativa Japonica Group
Database: MapMan bin assignment (MapMan store resource 541)
Identifier: 4.5.1.4
Parent bin: Amino acid metabolism > shikimate group amino acid biosynthesis > shikimate pathway

Genes assigned to this bin (4):
- LOC4330732 (shikimate kinase 1, chloroplastic-like)
- LOC4326439 (probable inactive shikimate kinase like 1, chloroplastic)
- LOC4337165 (shikimate kinase 3, chloroplastic-like)
- LOC4340547 (shikimate kinase 2, chloroplastic-like)
